Organism: Tarenaya hassleriana
Source: MapMan bin assignment (PLAZA 5.0)

Genes assigned to this bin (1):
- THA.LOC104819785

MapMan bin: Vesicle trafficking > post-Golgi trafficking > vesicle tethering > HOPS/CORVET tethering complexes > HOPS-specific component VPS39
Identifier: 22.3.4.9.5
Parent bin: Vesicle trafficking > post-Golgi trafficking > vesicle tethering > HOPS/CORVET tethering complexes
